Organism: Propionibacterium acidifaciens F0233. Proteins placed by automatic annotation (unreviewed entries).

Sub-pathway: 7,8-dihydroneopterin triphosphate from GTP
Step 1 of 1: GTP cyclohydrolase I (EC 3.5.4.16). Genes: folE (HMPREF0682_0365, U2SD09)
  GTP + H2O = 7,8-dihydroneopterin 3'-triphosphate + formate + H(+) [RHEA:17473]

Pathway: 7,8-dihydroneopterin triphosphate biosynthesis (cofactor biosynthesis) in Propionibacterium acidifaciens F0233.
